Selenocompound metabolism - Draconibacterium orientale
KEGG pathway dori00450
Organism: Draconibacterium orientale (Prokaryotes > Bacteria > Bacteroidota > Draconibacterium)
Projected from a reference pathway through KEGG orthologs, so not all of it need apply to this organism.
Class: Metabolism > Metabolism of other amino acids

## Reactions
* L-Selenocysteine => L-Alanine + Hydrogen selenide. L-Selenocysteine + Reduced acceptor <=> Hydrogen selenide + L-Alanine + Acceptor (R03599, EC 4.4.1.16). Catalysed by cysteine desulfurase / selenocysteine lyase: FH5T_05080.
* Hydrogen selenide => Selenophosphoric acid. ATP + Hydrogen selenide + H2O <=> AMP + Selenophosphoric acid + Orthophosphate (R03595, EC 2.7.9.3). Catalysed by selenide, water dikinase: FH5T_00245.
* Selenate => Adenylyl selenate. ATP + Selenate <=> Diphosphate + Adenylyl selenate (R04929, EC 2.7.7.4). Catalysed by bifunctional enzyme CysN/CysC: FH5T_02640; sulfate adenylyltransferase subunit 2: FH5T_02635.
* L-Selenocystathionine => Selenohomocysteine. L-Selenocystathionine + H2O <=> Selenohomocysteine + Ammonia + Pyruvate (R04941, EC 4.4.1.13). Catalysed by cysteine-S-conjugate beta-lyase: FH5T_10355.
* Selenohomocysteine => L-Selenomethionine. Selenohomocysteine + 5-Methyltetrahydropteroyltri-L-glutamate <=> L-Selenomethionine + Tetrahydropteroyltri-L-glutamate (R09365, EC 2.1.1.13). Catalysed by 5-methyltetrahydrofolate--homocysteine methyltransferase: FH5T_06675.
* L-Selenomethionine => Selenomethionyl-tRNA(Met). ATP + L-Selenomethionine + tRNA(Met) <=> AMP + Diphosphate + Selenomethionyl-tRNA(Met) (R04773, EC 6.1.1.10). Catalysed by methionyl-tRNA synthetase: FH5T_10545.
* Selenite => Hydrogen selenide. Hydrogen selenide + 3 NADP+ + 3 H2O <=> Selenite + 3 NADPH + 5 H+ (R03596, EC 1.8.1.9). Catalysed by thioredoxin reductase (NADPH): FH5T_02050.
* Methylselenic acid => Methaneselenol. 2 NADPH + 2 H+ + Methylselenic acid <=> 2 NADP+ + 2 H2O + Methaneselenol (R09372, EC 1.8.1.9). Catalysed by thioredoxin reductase (NADPH): FH5T_02050.
